MapMan bin: Amino acid metabolism > biosynthesis > serine family > glycine
Species: Eucalyptus grandis
Database: MapMan bin assignment (PLAZA 5.0)
Identifier: 4.1.4.3
Parent bin: Amino acid metabolism > biosynthesis > serine family
Child terms with annotated genes: Amino acid metabolism > biosynthesis > serine family > glycine > serine hydroxymethyltransferase (SHM) (3)

Amino acid metabolism > biosynthesis > serine family > glycine > serine hydroxymethyltransferase (SHM) (3):
LOC104419975 LOC104450457 LOC104414282
